Organism: Brassica rapa
Source: PlantRegMap
Method: promoter motif matches that lie in conserved elements or pass the FunTFBS conservation filter

Targets with a functional binding site (FunTFBS) (531):
LOC103827626, LOC103827676, LOC103827837, LOC103827924, LOC103828105, LOC103828424, LOC103828507, LOC103828741, LOC103828814, LOC103828924, LOC103828930, LOC103828995, LOC103829084, LOC103829119, LOC103829139, LOC103829164, LOC103829201, LOC103829480, LOC103829530, LOC103829558, LOC103829668, LOC103829958, LOC103830002, LOC103830124, LOC103830295,
LOC103830397, LOC103830400, LOC103830476, LOC103830478, LOC103830622, LOC103830675, LOC103830895, LOC103830982, LOC103831053, LOC103831262, LOC103831287, LOC103831532, LOC103831542, LOC103831544, LOC103831639, LOC103831658, LOC103831670, LOC103831699, LOC103831860, LOC103831899, LOC103831954, LOC103832037, LOC103832065, LOC103832092, LOC103832170,
LOC103832310, LOC103832455, LOC103832626, LOC103832820, LOC103832884, LOC103832949, LOC103832970, LOC103833187, LOC103833244, LOC103833399, LOC103833436, LOC103833578, LOC103833650, LOC103833737, LOC103833739, LOC103833745, LOC103833828, LOC103833888, LOC103833891, LOC103833973, LOC103834047, LOC103834101, LOC103834113, LOC103834426, LOC103834543,
LOC103834625, LOC103834778, LOC103834824, LOC103834858, LOC103834876, LOC103835147, LOC103835238, LOC103835256, LOC103835303, LOC103835372, LOC103835398, LOC103835470, LOC103835742, LOC103835821, LOC103835946, LOC103835965, LOC103836025, LOC103836190, LOC103836204, LOC103836455, LOC103836464, LOC103836659, LOC103836669, LOC103836739, LOC103836952,
LOC103836953, LOC103836977, LOC103837076, LOC103837111, LOC103837187, LOC103837231, LOC103837500, LOC103837509, LOC103837638, LOC103837717, LOC103837871, LOC103838116, LOC103838155, LOC103838288, LOC103838559, LOC103838606, LOC103838652, LOC103838718, LOC103838719, LOC103839029, LOC103839097, LOC103839127, LOC103839154, LOC103839501, LOC103839511,
LOC103839514, LOC103839604, LOC103839643, LOC103840013, LOC103840406, LOC103840443, LOC103840845, LOC103840970, LOC103841060, LOC103841070, LOC103841148, LOC103841194, LOC103841216, LOC103841319, LOC103841421, LOC103841426, LOC103841515, LOC103841557, LOC103841661, LOC103841818, LOC103841912, LOC103841921, LOC103842056, LOC103842090, LOC103842098,
LOC103842126, LOC103842151, LOC103842288, LOC103842298, LOC103842361, LOC103842382, LOC103842429, LOC103842632, LOC103842689, LOC103842701, LOC103842740, LOC103842879, LOC103842935, LOC103842984, LOC103843008, LOC103843155, LOC103843172, LOC103843274, LOC103843275, LOC103843424, LOC103843518, LOC103843575, LOC103843674, LOC103843738, LOC103843941,
LOC103844332, LOC103844503, LOC103844558, LOC103844603, LOC103844868, LOC103844901, LOC103845047, LOC103845049, LOC103845221, LOC103845617, LOC103845618, LOC103845807, LOC103845814, LOC103845891, LOC103846034, LOC103846159, LOC103846208, LOC103846277, LOC103846377, LOC103846389, LOC103846520, LOC103846626, LOC103846688, LOC103846785, LOC103846843,
LOC103846891, LOC103846892, LOC103846904, LOC103846972, LOC103847073, LOC103847113, LOC103847205, LOC103847273, LOC103847307, LOC103847331, LOC103847419, LOC103847442, LOC103847452, LOC103847508, LOC103847555, LOC103847581, LOC103847595, LOC103847598, LOC103847670, LOC103847962, LOC103847980, LOC103848059, LOC103848094, LOC103848245, LOC103848571,
LOC103848582, LOC103848767, LOC103848777, LOC103848880, LOC103849178, LOC103849448, LOC103849520, LOC103849537, LOC103849775, LOC103849859, LOC103849863, LOC103850015, LOC103850078, LOC103850359, LOC103850369, LOC103850862, LOC103850981, LOC103851228, LOC103851314, LOC103851319, LOC103851332, LOC103851398, LOC103851478, LOC103851721, LOC103851724,
LOC103851790, LOC103851819, LOC103851882, LOC103851914, LOC103851950, LOC103852014, LOC103852204, LOC103852246, LOC103852628, LOC103852670, LOC103852725, LOC103853005, LOC103853218, LOC103853229, LOC103853337, LOC103853367, LOC103853382, LOC103853393, LOC103853419, LOC103853504, LOC103853549, LOC103853554, LOC103853641, LOC103853651, LOC103853691,
LOC103853752, LOC103853829, LOC103853997, LOC103854137, LOC103854427, LOC103854459, LOC103854624, LOC103854862, LOC103854863, LOC103854891, LOC103855112, LOC103855172, LOC103855624, LOC103855651, LOC103855656, LOC103855721, LOC103855760, LOC103855845, LOC103855911, LOC103855991, LOC103856291, LOC103856389, LOC103856512, LOC103856567, LOC103856694,
LOC103856834, LOC103856952, LOC103857128, LOC103857182, LOC103857198, LOC103857221, LOC103857402, LOC103857473, LOC103857589, LOC103857597, LOC103857606, LOC103857702, LOC103857775, LOC103857933, LOC103857938, LOC103858052, LOC103858107, LOC103858198, LOC103858246, LOC103859166, LOC103859167, LOC103859254, LOC103859262, LOC103859263, LOC103859321,
LOC103859349, LOC103859358, LOC103859616, LOC103859751, LOC103859787, LOC103859825, LOC103859988, LOC103859996, LOC103860084, LOC103860427, LOC103860430, LOC103860764, LOC103860771, LOC103860909, LOC103860932, LOC103861112, LOC103861247, LOC103861332, LOC103861347, LOC103861569, LOC103861863, LOC103861879, LOC103861893, LOC103861980, LOC103862018,
LOC103862149, LOC103862267, LOC103862295, LOC103862336, LOC103862407, LOC103862582, LOC103862771, LOC103862963, LOC103862969, LOC103863020, LOC103863195, LOC103863221, LOC103863298, LOC103863405, LOC103863604, LOC103863807, LOC103863808, LOC103863854, LOC103863997, LOC103864042, LOC103864141, LOC103864319, LOC103864425, LOC103864666, LOC103864697,
LOC103864699, LOC103864733, LOC103864851, LOC103865050, LOC103865051, LOC103865074, LOC103865496, LOC103865503, LOC103865588, LOC103865589, LOC103865591, LOC103865611, LOC103865677, LOC103865728, LOC103865806, LOC103865823, LOC103865917, LOC103865941, LOC103866049, LOC103866111, LOC103866272, LOC103866360, LOC103866383, LOC103866388, LOC103866432,
LOC103866451, LOC103866539, LOC103866607, LOC103866700, LOC103866713, LOC103866828, LOC103866869, LOC103866873, LOC103866875, LOC103866961, LOC103867183, LOC103867243, LOC103867293, LOC103867329, LOC103867588, LOC103867948, LOC103868152, LOC103868175, LOC103868378, LOC103868491, LOC103868496, LOC103868560, LOC103868719, LOC103868756, LOC103868789,
LOC103868872, LOC103868920, LOC103868925, LOC103868926, LOC103868966, LOC103869042, LOC103869122, LOC103869148, LOC103869265, LOC103869293, LOC103869408, LOC103869735, LOC103869740, LOC103869796, LOC103869844, LOC103869882, LOC103869884, LOC103870095, LOC103870271, LOC103870345, LOC103870348, LOC103870376, LOC103870443, LOC103870527, LOC103870544,
LOC103870577, LOC103870624, LOC103870633, LOC103870700, LOC103870725, LOC103870739, LOC103870778, LOC103870894, LOC103870895, LOC103870927, LOC103870929, LOC103871053, LOC103871139, LOC103871152, LOC103871274, LOC103871418, LOC103871481, LOC103871577, LOC103871591, LOC103871739, LOC103871742, LOC103871797, LOC103871799, LOC103871858, LOC103871868,
LOC103872031, LOC103872190, LOC103872314, LOC103872315, LOC103872338, LOC103872377, LOC103872511, LOC103872518, LOC103872567, LOC103872590, LOC103872613, LOC103872811, LOC103872843, LOC103872938, LOC103872970, LOC103873049, LOC103873137, LOC103873196, LOC103873248, LOC103873294, LOC103873295, LOC103873368, LOC103873563, LOC103873700, LOC103873714,
LOC103873989, LOC103874045, LOC103874074, LOC103874134, LOC103874350, LOC103874455, LOC103874578, LOC103874604, LOC103874630, LOC103874631, LOC103874819, LOC103874836, LOC103874901, LOC103874902, LOC103874985, LOC103875197, LOC103875289, LOC103875386, TRNAC-GCA, TRNAE-CUC, TRNAG-CCC, TRNAM-CAU, TRNAN-GUU, TRNAP-AGG, TRNAQ-CUG,
TRNAR-ACG, TRNAR-CCU, TRNAS-CGA, TRNAS-GCU, TRNAS-UGA, TRNAW-CCA

Targets with a motif in a conserved element (1510):
LOC103858145, LOC103843244, LOC103859554, LOC103859288, LOC103842719, LOC103838070, LOC103858328, LOC103835831, LOC103866271, LOC103847175, LOC103857441, LOC103872323, LOC103835439, LOC103852660, LOC103867518, LOC103869941, LOC103850953, LOC103866088, LOC103859846, LOC103831575, LOC103833309, LOC103828592, LOC103871234, LOC103854982, LOC103866282,
LOC103846909, LOC103846740, LOC103837776, LOC103862486, LOC103863943, LOC103839321, LOC103834209, LOC103866102, LOC103835823, TRNASTOP-CUA, LOC103853860, LOC103856506, LOC103847167, TRNAR-CCG, LOC103864665, LOC103860558, LOC103837434, LOC103837695, LOC103836755, LOC103845852, LOC103869491, LOC103867596, LOC103835172, LOC103837796, LOC103860926,
LOC103873348, LOC103835057, LOC103853336, LOC103844177, LOC103840391, LOC103839198, LOC103850872, LOC103871034, TRNAR-UCG, LOC103829960, LOC103850450, LOC103828577, LOC103862412, LOC103851453, LOC103867594, LOC103870346, LOC103843329, LOC103845651, LOC103837370, LOC103867521, LOC103850676, LOC103860557, LOC103851859, LOC103864484, LOC103866990,
LOC103859761, LOC103855637, LOC103842541, LOC103846035, LOC103866186, LOC103835944, LOC103850680, LOC103861625, LOC103859547, LOC103872715, LOC103843519, LOC103875055, LOC103872735, LOC103851799, LOC103827616, LOC103827807, LOC103848021, LOC103859101, LOC103834440, LOC103867519, LOC103855131, LOC103851214, LOC103870581, LOC103870837, LOC103850681,
LOC103831803, LOC103840067, LOC103870525, LOC103857483, LOC103851558, LOC103846822, LOC103845519, LOC103842199, LOC103873881, LOC103846906, LOC103874743, LOC103851431, LOC103846649, LOC103845250, LOC103869935, LOC103844465, LOC103846782, LOC103842471, LOC103844400, LOC103867589, LOC103867839, LOC103839702, LOC103852042, LOC103852176, LOC103851133,
LOC103830778, LOC103842904, LOC103835800, LOC103841294, LOC103848997, LOC103847368, LOC103845888, LOC103845247, LOC103851137, LOC103858419, LOC103848960, LOC103854496, LOC103874299, LOC103853557, LOC103843765, LOC103839030, LOC103853859, LOC103865559, LOC103847119, LOC103839096, LOC103860617, LOC103845370, LOC103839760, LOC103869374, LOC103855922,
LOC103844019, LOC103855455, LOC103872709, LOC103860826, LOC103829856, LOC103847290, LOC103865713, LOC103863868, LOC103849243, LOC103845117, LOC103868500, LOC103832258, LOC103868816, LOC103827950, LOC103874109, LOC103831793, LOC103866241, LOC103867925, LOC103854266, LOC103835395, LOC103841740, LOC103844038, LOC103873815, LOC103873941, LOC103850040,
LOC103831134, LOC103839067, LOC103859109, LOC103859454, LOC103870102, LOC103870661, LOC103834139, LOC103868550, LOC103868205, LOC103843406, LOC103829671, LOC103836282, LOC103832873, LOC103858479, LOC103837051, LOC103828051, LOC103860037, LOC103828477, LOC103853266, LOC103872275, LOC103862481, LOC103830172, LOC103861245, LOC103848162, LOC103857765,
LOC103864256, LOC103831049, LOC103838340, LOC103867149, LOC103846757, LOC103853232, LOC103861051, LOC103833011, LOC103861246, LOC103840922, LOC103875226, LOC103855618, LOC103848086, LOC103869699, LOC103842082, LOC103842690, LOC103870888, LOC103865428, LOC103875274, LOC103850875, LOC103853097, LOC103861350, LOC103865327, LOC103829942, LOC103843028,
LOC103859044, LOC103833190, LOC103858682, LOC103850998, LOC103854213, LOC103844080, LOC103837503, LOC103828059, LOC103852010, LOC103844515, LOC103839105, LOC103870917, LOC103863428, LOC103831867, LOC103842684, LOC103841977, LOC103843355, LOC103843707, LOC103835526, LOC103860359, LOC103848933, LOC103837581, LOC103850575, LOC103861535, LOC103830178,
LOC103875334, LOC103863478, LOC103834955, LOC103851752, LOC103848074, LOC103842178, LOC103843654, LOC103839174, LOC103860007, LOC103850158, LOC103835373, LOC103843692, LOC103844063, LOC103864343, LOC103835209, LOC103862101, LOC103860749, LOC103860674, LOC103864062, LOC103865064, LOC103843177, LOC103850372, LOC103837936, LOC103863898, LOC103836782,
LOC103855522, LOC103864688, LOC103846739, LOC103852551, LOC103857885, LOC103840487, LOC103832837, LOC103857877, LOC103859418, LOC103873460, LOC103873910, LOC103853831, LOC103843100, LOC103871882, LOC103833108, LOC103842575, LOC103868655, LOC103832441, LOC103856033, LOC103835304, LOC103872467, LOC103859518, LOC103856835, LOC103854788, LOC103855704,
LOC103853200, LOC103858981, LOC103838238, LOC103844582, LOC103857480, LOC103834191, LOC103869167, LOC103872195, LOC103870371, LOC103860650, LOC103872335, LOC103831441, LOC103834312, LOC103839075, LOC103864223, LOC103840945, LOC103869040, LOC103859047, LOC103855214, LOC103843264, LOC103870973, LOC103866115, LOC103870608, LOC103869515, LOC103834158,
LOC103841606, LOC103851131, LOC103874338, LOC103848419, LOC103855445, LOC103865678, LOC103832177, LOC103869116, LOC103832929, LOC103831704, LOC103858977, LOC103845812, LOC103861040, LOC103865828, LOC103868741, LOC103828113, LOC103834611, LOC103865747, LOC103834833, LOC103845836, LOC103859457, LOC103863315, LOC103834112, LOC103859293, LOC103874316,
LOC103836944, LOC103835182, LOC103866482, LOC103859653, LOC103833848, LOC103847069, LOC103868279, LOC103866366, LOC103831150, LOC103841092, LOC103863426, LOC103867715, LOC103864160, TRNAK-UUU, LOC103868135, LOC103861077, LOC103847366, LOC103842981, LOC103846579, LOC103861075, LOC103837216, LOC103830834, LOC103872793, LOC103860706, LOC103842144,
LOC103873887, LOC103843816, LOC103845296, LOC103865019, LOC103868064, LOC103829602, LOC103874757, LOC103850178, LOC103830632, LOC103837667, LOC103859759, LOC103844234, LOC103829151, LOC103839639, LOC103851625, LOC103830504, LOC103837839, LOC103855617, LOC103830805, LOC103856312, LOC103847121, LOC103846285, LOC103865249, LOC103872745, LOC103858108,
LOC103874756, TRNAA-CGC, LOC103847123, LOC103859331, LOC103846898, LOC103870196, LOC103847420, LOC103854489, LOC103841057, LOC103832375, LOC103855135, LOC103845248, LOC103842040, LOC103862718, LOC103845657, LOC103832016, LOC103870069, LOC103837391, LOC103868190, LOC103857919, LOC103866885, LOC103855836, LOC103862112, LOC103866118, LOC103856689,
LOC103844789, LOC103859287, LOC103844448, LOC103840453, LOC103854751, LOC103831740, LOC103827634, LOC103845320, LOC103861441, LOC103846105, LOC103853903, LOC103850584, LOC103851704, LOC103830127, LOC103832876, LOC103848569, LOC103866208, LOC103837603, LOC103832398, LOC103831756, LOC103861469, LOC103847159, LOC103863100, LOC103837847, LOC103844620,
LOC103828558, LOC103837169, LOC103836502, LOC103858892, LOC103835935, LOC103862717, LOC103844233, LOC103857200, LOC103842992, LOC103874628, LOC103827598, LOC103847215, LOC103835390, LOC103841511, LOC103837571, LOC103844012, LOC103869424, LOC103840796, LOC103836045, LOC103864270, LOC103855636, LOC103873001, LOC103837760, LOC103831067, LOC103872455,
LOC103848510, LOC103861294, LOC103830492, LOC103830872, LOC103856054, LOC103855195, LOC103845613, LOC103871373, LOC103853626, LOC103872895, LOC103830365, LOC103855880, LOC103858908, LOC103875095, LOC103837377, LOC103829941, LOC103870046, LOC103862489, LOC103871526, LOC103873476, LOC103831688, LOC103859748, LOC103831920, LOC103857795, LOC103870207,
LOC103864740, LOC103843548, LOC103871408, LOC103871291, LOC103845215, LOC103868950, LOC103837601, LOC103839762, LOC103837949, LOC103837897, LOC103862122, LOC103843220, LOC103836924, LOC103868637, LOC103868618, LOC103860642, LOC103857556, LOC103858142, LOC103873859, LOC103858979, LOC103852792, LOC103847235, LOC103835967, LOC103866654, LOC103871673,
LOC103855502, LOC103862497, LOC103864199, LOC103841916, LOC103853956, LOC103855435, LOC103866682, LOC103870528, LOC103831399, LOC103865090, LOC103829454, LOC103847576, LOC103829334, LOC103842559, LOC103874166, LOC103834020, LOC103855520, LOC103854324, LOC103846943, LOC103862857, LOC103830974, LOC103852060, LOC103846080, LOC103860006, LOC103851973,
LOC103832216, LOC103870353, LOC103850639, LOC103841529, LOC103846498, LOC103829910, LOC103847166, LOC103867058, LOC103859086, LOC103858048, LOC103847541, LOC103874147, LOC103858123, LOC103862904, LOC103862372, LOC103864260, LOC103866694, LOC103835830, LOC103866853, LOC103830723, LOC103836512, LOC103875164, LOC103843500, LOC103839992, LOC103842167,
LOC103850454, LOC103871434, LOC103866854, TRNAV-AAC, LOC103845700, LOC103844391, LOC103850821, LOC103831978, LOC103840431, LOC103868237, LOC103828504, LOC103850004, LOC103830590, LOC103865340, LOC103872090, LOC103844158, LOC103858673, LOC103830817, LOC103845003, LOC103862100, LOC103869085, LOC103865330, LOC103863425, LOC103845712, LOC103847338,
LOC103840061, LOC103865722, LOC103858477, LOC103832353, LOC103842092, LOC103834528, LOC103828733, LOC103874990, LOC103832474, LOC103862482, LOC103842112, LOC103870843, LOC103855458, LOC103870600, LOC103872580, LOC103859526, LOC103868731, LOC103860950, LOC103841161, LOC103871151, LOC103855215, LOC103851643, LOC103871618, LOC103852481, LOC103859721,
LOC103828365, LOC103859809, LOC103859286, LOC103851032, LOC103865593, LOC103832088, LOC103875109, LOC103868982, LOC103858584, LOC103858432, LOC103866935, LOC103865045, LOC103843553, LOC103844310, LOC103869829, LOC103875084, LOC103868558, LOC103836514, LOC103831211, LOC103865936, LOC103848046, LOC103862233, LOC103839144, LOC103860944, LOC103836490,
LOC103855449, LOC103840895, LOC103852968, LOC103860907, LOC103843002, LOC103831152, LOC103851432, LOC103846468, LOC103829085, LOC103873726, LOC103864292, LOC103835997, LOC103859198, LOC103865352, LOC103866152, LOC103832835, LOC103829527, LOC103843684, LOC103850296, LOC103866863, LOC103870427, LOC103842060, LOC103857079, LOC103837895, LOC103855280,
LOC103859882, LOC103841338, LOC103862852, LOC103833245, LOC103874226, LOC103841233, LOC103851782, LOC103848291, LOC103871507, LOC103850699, LOC103870262, LOC103856545, LOC103840947, LOC103835101, LOC103845980, LOC103861071, LOC103853877, LOC103836249, LOC103851301, LOC103853240, LOC103866496, LOC103831165, LOC103855380, LOC103854449, TRNAT-UGU,
LOC103831004, LOC103870638, LOC103872591, LOC103850620, LOC103847968, LOC103835923, LOC103869578, LOC103870706, LOC103856741, LOC103828426, LOC103854560, LOC103849773, LOC103856715, LOC103830738, LOC103865332, LOC103827625, LOC103861600, LOC103855586, LOC103850585, LOC103836060, LOC103852050, LOC103842117, LOC103870976, LOC103845181, LOC103867060,
LOC103845185, LOC103870870, LOC103846648, LOC103833528, LOC103867114, LOC103859456, LOC103867378, LOC103856801, LOC103837445, LOC103846374, LOC103845652, LOC103846576, LOC103875321, LOC103864743, LOC103874665, LOC103860875, LOC103850679, LOC103854992, LOC103841176, LOC103828434, LOC103859085, LOC103841437, LOC103842650, LOC103827600, LOC103837845,
LOC103874039, LOC103863483, LOC103854362, TRNAH-GUG, LOC103856456, LOC103850909, LOC103867358, LOC103865199, LOC103842785, LOC103852543, LOC103836440, LOC103838385, LOC103845241, LOC103872846, LOC103836051, LOC103864834, LOC103870609, LOC103856920, LOC103844845, LOC103848842, LOC103849767, LOC103830825, LOC103870835, LOC103870533, LOC103871347,
LOC103858446, LOC103844699, LOC103871831, LOC103851748, LOC103831830, LOC103856724, LOC103870784, LOC103864032, LOC103831909, LOC103833834, LOC103870456, LOC103858885, LOC103853276, LOC103829004, LOC103847214, LOC103873754, LOC103843958, LOC103854713, LOC103850127, LOC103872712, LOC103860202, LOC103849290, LOC103873407, LOC103863124, LOC103870808,
LOC103861619, LOC103846760, LOC103855817, LOC103836703, LOC103834253, LOC103837369, LOC103864110, LOC103874210, LOC103839325, LOC103841694, LOC103843783, TRNAD-GUC, LOC103834097, LOC103843027, LOC103843434, LOC103870468, LOC103864713, LOC103852053, LOC103850708, LOC103850804, LOC103841141, LOC103858522, LOC103833166, LOC103835420, LOC103866296,
LOC103868607, LOC103858540, LOC103837669, LOC103834517, LOC103870448, LOC103848841, LOC103831863, LOC103856695, LOC103872950, LOC103834649, LOC103830343, LOC103831911, LOC103845554, LOC103871904, LOC103870586, LOC103871371, LOC103854648, LOC103870658, LOC103859770, LOC103839746, LOC103836167, LOC103838936, LOC103851318, LOC103854671, LOC103843672,
LOC103830832, LOC103855501, LOC103866480, LOC103872473, LOC103856869, LOC103869362, LOC103855756, LOC103830078, LOC103833095, LOC103845327, LOC103867395, LOC103859327, LOC103829813, LOC103835714, LOC103867456, LOC103869396, LOC103870666, LOC103869377, LOC103837672, LOC103836892, LOC103872035, LOC103873511, LOC103848774, LOC103829116, LOC103859895,
LOC103866490, LOC103859319, LOC103850513, LOC103841579, LOC103857484, LOC103867402, LOC103875290, LOC103829063, LOC103869567, LOC103841784, LOC103861439, LOC103851295, LOC103839387, LOC103847158, LOC103864265, LOC103842430, LOC103849071, LOC103861934, LOC103851385, LOC103871455, LOC103827790, LOC103855138, LOC103846587, LOC103870915, LOC103854812,
LOC103832713, LOC103828547, LOC103863427, LOC103859869, LOC103844556, LOC103859886, LOC103844259, LOC103865283, LOC103854684, LOC103836609, LOC103867547, LOC103830329, LOC103855416, LOC103833203, LOC103833482, LOC103860312, LOC103860410, LOC103842183, LOC103834039, LOC103862885, LOC103870995, LOC103856305, LOC103872468, LOC103836400, LOC103849153,
LOC103846849, LOC103846524, LOC103846289, LOC103845095, LOC103859402, LOC103870986, LOC103863507, LOC103861118, LOC103856187, LOC103850233, LOC103833171, LOC103840224, LOC103870308, LOC103856579, LOC103865336, LOC103859128, LOC103827829, LOC103847250, LOC103847483, LOC103843356, LOC103856268, LOC103855275, LOC103870511, LOC103838240, LOC103843584,
LOC103837238, LOC103834838, LOC103872332, LOC103831868, LOC103872822, LOC103830543, LOC103863384, LOC103863424, LOC103866981, LOC103853303, LOC103832662, LOC103842696, LOC103856995, LOC103851018, LOC103858372, LOC103854960, LOC103841058, LOC103846584, LOC103870662, LOC103845252, LOC103849253, LOC103859541, LOC103829368, LOC103867900, LOC103865723,
LOC103832772, LOC103847076, LOC103853089, LOC103864537, LOC103844010, LOC103848033, LOC103852852, LOC103858583, LOC103856369, LOC103843505, LOC103862248, LOC103839189, LOC103845271, LOC103846610, LOC103838079, LOC103835133, LOC103844636, LOC103841396, LOC103874992, LOC103835639, LOC103837519, LOC103832579, LOC103849206, LOC103844969, LOC103847264,
LOC103866934, LOC103834585, LOC103869203, LOC103863374, LOC103831720, LOC103850870, LOC103830608, LOC103851606, LOC103851867, LOC103846309, LOC103852223, LOC103828188, LOC103829629, LOC103845434, LOC103838043, LOC103844116, LOC103871013, LOC103856511, LOC103875416, LOC103850961, LOC103866774, LOC103866030, LOC103834141, TRNAL-UAG, LOC103836416,
LOC103830351, LOC103870425, LOC103834156, LOC103860166, LOC103828213, LOC103848509, LOC103831094, TRNAG-GCC, LOC103854779, LOC103836198, TRNAL-CAG, LOC103865457, LOC103847168, LOC103874327, LOC103845612, LOC103843593, LOC103859414, LOC103830761, LOC103833420, LOC103842177, LOC103856723, LOC103849146, LOC103864356, LOC103832557, LOC103865481,
LOC103867324, LOC103873470, LOC103830395, LOC103865310, LOC103851114, LOC103846188, LOC103844513, LOC103840646, LOC103873002, LOC103848914, LOC103828201, LOC103873088, LOC103866672, LOC103862163, LOC103834843, LOC103860097, LOC103858900, LOC103843642, LOC103847690, LOC103850608, LOC103855811, LOC103843591, LOC103839659, LOC103851069, LOC103875220,
LOC103849359, LOC103867877, LOC103841549, LOC103848978, LOC103828187, TRNAL-AAG, LOC103863485, LOC103834220, LOC103860274, LOC103861149, LOC103866795, LOC103859623, LOC103863245, LOC103874406, LOC103873957, LOC103872390, LOC103837876, LOC103836697, LOC103864154, LOC103869072, LOC103847982, LOC103855882, LOC103868202, LOC103861499, LOC103870842,
LOC103860746, LOC103859987, LOC103850165, LOC103842304, LOC103851434, LOC103846293, LOC103838115, TRNAA-AGC, LOC103836853, LOC103856024, LOC103852714, LOC103874470, LOC103857899, LOC103843974, LOC103875287, LOC103842479, LOC103858026, LOC103860871, LOC103873432, LOC103836230, LOC103867700, LOC103859887, LOC103845265, LOC103843235, LOC103856714,
LOC103837606, LOC103854519, LOC103841613, LOC103834622, LOC103870190, LOC103859808, LOC103871983, LOC103873845, LOC103845099, LOC103831220, LOC103841160, LOC103857361, LOC103844149, LOC103854142, LOC103834934, LOC103855197, LOC103844367, LOC103864472, LOC103831560, LOC103847268, LOC103856556, LOC103866402, LOC103848915, LOC103834366, LOC103856729,
LOC103859132, LOC103843811, LOC103875178, LOC103843814, LOC103866117, LOC103854781, LOC103843773, LOC103853316, LOC103843464, LOC103869718, LOC103846977, LOC103843343, LOC103845623, LOC103832556, LOC103830654, LOC103828476, LOC103828928, LOC103845516, LOC103832397, LOC103857611, LOC103842129, LOC103872571, LOC103842499, LOC103833400, LOC103848258,
LOC103828756, LOC103874313, LOC103874300, LOC103862623, LOC103843869, LOC103858913, LOC103849612, LOC103858147, LOC103856497, LOC103872014, LOC103846087, LOC103840835, LOC103856577, LOC103855827, LOC103874363, TRNAF-GAA, LOC103837442, LOC103827838, LOC103870171, LOC103869422, LOC103843771, LOC103848816, LOC103856064, LOC103870083, LOC103840802,
LOC103829066, LOC103871190, LOC103866623, LOC103845461, LOC103856361, LOC103866446, LOC103864351, LOC103831698, LOC103831631, LOC103854937, LOC103854633, LOC103871480, LOC103827604, LOC103852717, LOC103837186, LOC103837738, LOC103843972, LOC103841159, LOC103875460, LOC103853345, LOC103842255, LOC103853083, LOC103847417, LOC103854859, LOC103867702,
LOC103847521, LOC103873367, LOC103842498, LOC103868649, LOC103851798, LOC103855136, LOC103859388, LOC103858361, LOC103856530, LOC103860443, LOC103850180, LOC103828276, LOC103850138, LOC103833979, LOC103845100, LOC103863017, LOC103848861, LOC103872759, LOC103860386, LOC103844401, LOC103861858, LOC103874907, LOC103837405, LOC103834410, LOC103870491,
LOC103852869, TRNAA-UGC, LOC103844749, LOC103873727, LOC103848811, LOC103855867, LOC103847524, LOC103867272, LOC103837868, LOC103863423, LOC103873833, LOC103861891, LOC103832015, LOC103867182, LOC103867475, LOC103842175, LOC103838144, LOC103859322, LOC103833529, LOC103846873, LOC103859688, LOC103859024, LOC103837129, LOC103872242, LOC103840553,
LOC103828120, LOC103871564, LOC103859582, LOC103870037, LOC103842651, LOC103834111, LOC103856750, LOC103873835, LOC103866103, LOC103859834, LOC103836638, LOC103832839, LOC103852485, LOC103835536, LOC103869905, LOC103850074, LOC103849864, LOC103837904, LOC103851562, LOC103871932, LOC103846231, LOC103855428, LOC103874033, LOC103836630, LOC103249142,
LOC103864242, LOC103858508, LOC103829455, LOC103829517, LOC103861911, LOC103847558, LOC103834506, LOC103829989, LOC103841150, LOC103857705, LOC103838205, LOC103846975, LOC103874539, LOC103840678, LOC103865027, LOC103871367, LOC103850318, LOC103832461, LOC103858863, LOC103870713, LOC103846476, LOC103830398, LOC103865438, LOC103862654, LOC103872306,
LOC103862123, LOC103838164, LOC103858550, LOC103843805, LOC103855167, LOC103870294, LOC103857575, LOC103868608, LOC103851185, LOC103854661, LOC103830370, LOC103843944, LOC103859294, LOC103835413, LOC103827735, LOC103869744, LOC103857802, LOC103856378, LOC103867366, LOC103859125, LOC103842355, LOC103870447, LOC103858887, LOC103868951, LOC103851121,
LOC103831683, LOC103873861, LOC103844062, LOC103869907, LOC103855296, LOC103874059, LOC103859011, LOC103873979, TRNAP-UGG, LOC103834656, LOC103869485, LOC103834192, LOC103836788, LOC103834686, LOC103840226, LOC103864153, LOC103828172, LOC103864460, LOC103843051, LOC103859239, LOC103848014, LOC103867765, LOC103837007, LOC103869601, LOC103867083,
LOC103866471, LOC103851082, LOC103832101, LOC103836432, LOC103829359, LOC103864291, LOC103850396, LOC103830281, LOC103839780, LOC103873188, LOC103844048, LOC103847173, LOC103847424, LOC103843649, LOC103863495, LOC103853460, LOC103871282, LOC103856717, LOC103871847, LOC103869049, LOC103843282, LOC103829143, LOC103836044, LOC103868110, LOC103838394,
LOC103866559, LOC103836038, LOC103845218, LOC103830344, LOC103869077, LOC103846258, LOC103831212, LOC103862682, LOC103848644, LOC103871895, LOC103873224, LOC103858470, LOC103856362, LOC103834128, LOC103845826, LOC103833989, LOC103853645, LOC103864263, LOC103845822, LOC103847286, LOC103828169, LOC103871813, LOC103851511, LOC103873170, LOC103875021,
LOC103835566, LOC103873310, LOC103839051, LOC103843266, LOC103851073, LOC103851725, LOC103835171, LOC103874540, LOC103875230, LOC103874755, LOC103834696, LOC103836645, LOC103832540, LOC103867727, LOC103835904, LOC103841246, LOC103829841, LOC103858915, LOC103865774, LOC103856624, LOC103872740, TRNAV-GAC, LOC103841059, LOC103865484, LOC103856802,
LOC103831664, LOC103864717, LOC103873205, LOC103867502, TRNAE-UUC, TRNAS-AGA, LOC103836215, LOC103835288, LOC103864030, LOC103848511, LOC103874988, LOC103830444, LOC103865991, LOC103832928, LOC103858127, LOC103873879, LOC103844239, LOC103842542, LOC103854166, LOC103831034, LOC103872434, LOC103866620, LOC103848884, LOC103832539, LOC103839263,
LOC103830582, LOC103863270, LOC103851096, LOC103864873, LOC103861568, LOC103862636, LOC103858515, LOC103859413, LOC103841125, LOC103868617, LOC103833226, LOC103845524, LOC103840509, LOC103870873, LOC103866098, LOC103832383, LOC103847190, LOC103855068, LOC103852030, LOC103858984, LOC103859545, LOC103850572, LOC103833699, LOC103842762, LOC103857222,
LOC103861003, LOC103844776, LOC103836284, LOC103862351, LOC103852944, LOC103853177, LOC103857686, LOC103837602, LOC103856005, LOC103871628

Regulon: LOC103845835 targets
Product: dehydration-responsive element-binding protein 2G
